Organism: Serpentinimonas raichei A1, genome GCF_000828895.1 (Betaproteobacteria); 1 of 2 orthologous groups of one pathway present.

- AdhE, Succinate-semialdehyde dehydrogenase (COG1012; EC 1.2.1.16): SRAA_RS01175 (WP_045530487.1, 477 aa), SRAA_RS02870 (WP_045530840.1, 521 aa), SRAA_RS06225 (WP_045531511.1, 500 aa), SRAA_RS06895 (WP_045531678.1, 496 aa), SRAA_RS08395 (WP_045532073.1, 506 aa), SRAA_RS10980 (WP_045532725.1, 494 aa), SRAA_RS11360 (WP_045532810.1, 484 aa)
Not found in this genome: PutA (COG0506)

Pathway or system: Proline degradation.
